Nitrogen metabolism in Chryseobacterium daeguense DSM 19388
Subsystem of EMBL GEMs Chryseobacterium daeguense DSM 19388, a genome-scale metabolic model of Chryseobacterium daeguense DSM 19388. It holds 6 reactions and 3 genes.
The model file names no subsystems; reactions are grouped by the subsystem or pathway that their identifiers have in BiGG, VMH, KEGG or MetaCyc, so a group may be only a fragment of its pathway.

reaction | equation | compartment | EC | gene rule | PMID
ALLTN: Allantoinase | Allantoin + H2O -> Allantoate + H+ | cytosol | 3.5.2.5 | WP_027380252.1 | -
GLYCL_2: GLYCL 2 | CO2 + 5,10-Methylenetetrahydrofolate + NADH + Ammonium -> Glycine + NAD+ + 5,6,7,8-Tetrahydrofolate | cytosol | 2.1.2.10 | WP_027378404.1 | -
H2CO3D: Carboxylic acid dissociation | CO2 + H2O <-> Carbonic acid | cytosol | - | WP_027380418.1 | -
NTRIR3pp: Nitrite Reductase (Ubiquinole-8, periplasm) | 3 Ubiquinol-8 [cytosol] + 2 H+ [periplasm] + Nitrite [periplasm] -> 3 Ubiquinone-8 [cytosol] + 2 H2O [periplasm] + Ammonium [periplasm] | several | - | - | -
NTRIR4pp: Nitrite Reductase (Menaquinole-8, periplasm) | 3 Menaquinol 8 [cytosol] + 2 H+ [periplasm] + Nitrite [periplasm] -> 3 Menaquinone 8 [cytosol] + 2 H2O [periplasm] + Ammonium [periplasm] | several | - | - | -
UGLYCH: Ureidoglycolate hydrolase | 2 H+ + H2O + (-)-Ureidoglycolate -> CO2 + Glyoxylate + 2 Ammonium | cytosol | 3.5.3.19 | - | -